Organism: Parasitella parasitica. Proteins placed by automatic annotation (unreviewed entries).

Sub-pathway: protein N(6)-(lipoyl)lysine from lipoate
Step 1 of 2: lipoate--protein ligase (EC 6.3.1.20). Genes: PARPA_13459.1 scaffold 46870 (A0A0B7NP22)
  L-lysyl-[lipoyl-carrier protein] + (R)-lipoate + ATP = N(6)-[(R)-lipoyl]-L-lysyl-[lipoyl-carrier protein] + AMP + diphosphate + H(+) [RHEA:49288]

Pathway: protein lipoylation via exogenous pathway (protein modification) in Parasitella parasitica.
